EMBL GEMs Desulfobacter curvatus DSM 3379: Pentose phosphate pathway
Organism: Desulfobacter curvatus DSM 3379
5 reactions and 4 genes.
The model file names no subsystems; reactions are grouped by the subsystem or pathway that their identifiers have in BiGG, VMH, KEGG or MetaCyc, so a group may be only a fragment of its pathway.

1. Ribose-5-phosphate isomerase, EC 5.3.1.6
   Alpha-D-Ribose 5-phosphate ⇌ D-Ribulose 5-phosphate  (cytosol)
   Genes: WP_020586827.1

2. Ribulose 5-phosphate 3-epimerase, EC 5.1.3.1
   D-Ribulose 5-phosphate ⇌ D-Xylulose 5-phosphate  (cytosol)
   Genes: WP_020588119.1

3. Transketolase, EC 2.2.1.1
   Alpha-D-Ribose 5-phosphate + D-Xylulose 5-phosphate ⇌ Glyceraldehyde 3-phosphate + Sedoheptulose 7-phosphate  (cytosol)
   Genes: WP_020588473.1

4. Transaldolase, EC 2.2.1.2
   Glyceraldehyde 3-phosphate + Sedoheptulose 7-phosphate ⇌ D-Erythrose 4-phosphate + D-Fructose 6-phosphate  (cytosol)
   Genes: WP_020587617.1

5. Transketolase, EC 2.2.1.1
   D-Erythrose 4-phosphate + D-Xylulose 5-phosphate ⇌ D-Fructose 6-phosphate + Glyceraldehyde 3-phosphate  (cytosol)
   Genes: WP_020588473.1